Tetrahydrofolate interconversion in Pedococcus bigeumensis

Class: One-carbon metabolism. Proteins placed by automatic annotation (unreviewed entries).

Member: glycine hydroxymethyltransferase (EC 2.1.2.1). Genes: glyA (EAH86_08650, A0A502CT97), glyA (EAH86_12715, A0A502CU83)
  (6R)-5,10-methylene-5,6,7,8-tetrahydrofolate + glycine + H2O = (6S)-5,6,7,8-tetrahydrofolate + L-serine [RHEA:15481]
Member: methylenetetrahydrofolate reductase (NADH) (EC 1.5.1.54); methylenetetrahydrofolate reductase [NAD(P)H] (EC 1.5.1.20). Genes: metF (EAH86_07815, A0A502CZE0)
  (6S)-5-methyl-5,6,7,8-tetrahydrofolate + NAD(+) = (6R)-5,10-methylene-5,6,7,8-tetrahydrofolate + NADH + H(+) [RHEA:19821]
Member: methenyltetrahydrofolate cyclohydrolase (EC 3.5.4.9); methylenetetrahydrofolate dehydrogenase (NADP(+)) (EC 1.5.1.5). Genes: folD (EAH86_00860, A0A502D2V3)
  (6R)-5,10-methenyltetrahydrofolate + H2O = (6R)-10-formyltetrahydrofolate + H(+) [RHEA:23700]
  (6R)-5,10-methylene-5,6,7,8-tetrahydrofolate + NADP(+) = (6R)-5,10-methenyltetrahydrofolate + NADPH [RHEA:22812]
Other members. Genes: EAH86_04985 (A0A502CX04)
